Pyridoxal 5'-phosphate salvage in Cylindrospermopsis curvispora GIHE-G1

Class: Cofactor metabolism. Proteins placed by automatic annotation (unreviewed entries).

Sub-pathway: pyridoxal 5'-phosphate from pyridoxine 5'-phosphate
Step 1 of 1: pyridoxal 5'-phosphate synthase (EC 1.4.3.5). Genes: pdxH (IAR63_08835, A0A7H0EWA5)
  pyridoxine 5'-phosphate + O2 = pyridoxal 5'-phosphate + H2O2 [RHEA:15149]
  pyridoxamine 5'-phosphate + O2 + H2O = pyridoxal 5'-phosphate + H2O2 + NH4(+) [RHEA:15817]
